Cryptococcus neoformans var. grubii H99 (sysyboom/iCNG99): Glycerolipid metabolism
Organism: Cryptococcus neoformans
26 reactions and 35 genes.

reaction | equation | compartment | EC | gene rule | PMID
D-Glyceraldehyde:NAD+ oxidoreductase | NAD+ + H2O + D-Glyceraldehyde → NADH + 2 H+ + D-Glycerate | mitochondria | 1.2.1.3 | CNAG_06010 or CNAG_06018 or CNAG_01078 or CNAG_00735 or CNAG_05113 or CNAG_06628 | -
Phospholipid:1,2-diacyl-sn-glycerol O-acyltransferase | Phospholipid + 1,2-Diacyl-sn-glycerol → Triacylglycerol + Lysophospholipid | golgi apparatus | 2.3.1.158 | CNAG_05152 | -
acyl-CoA:sn-glycerol-3-phosphate 1-O-acyltransferase | sn-Glycerol 3-phosphate + Acyl-CoA → 4 H+ + CoA + 1-Acyl-sn-glycerol 3-phosphate | endoplasmic reticulum | 2.3.1.15 | CNAG_04349 or CNAG_01711 | -
acyl-CoA:1-acyl-sn-glycerol-3-phosphate 2-O-acyltransferase | Acyl-CoA + 1-Acyl-sn-glycerol 3-phosphate → Phosphatidate + 6 H+ + CoA | endoplasmic reticulum | 2.3.1.51 | CNAG_02312 or CNAG_00365 or CNAG_05247 | -
1-acylglycerol acylhydrolase | H2O + 1-Acylglycerol → Glycerol + Fatty acid | peroxisome | 3.1.1.23 | CNAG_03786 or CNAG_00648 | -
glycerol:NADP+ oxidoreductase | NADP+ + Glycerol ⇌ NADPH + H+ + D-Glyceraldehyde | peroxisome | 1.1.1.2, 1.1.1.21, 1.1.1.72, 1.1.1.372 | CNAG_02903 or CNAG_01896 or CNAG_01955 or CNAG_02478 or CNAG_03983 or CNAG_01257 | -
UTP:alpha-D-glucose-1-phosphate uridylyltransferase | UTP + D-Glucose 1-phosphate ⇌ UDP-glucose + Diphosphate | cytoplasm | 2.7.7.9, 2.7.7.64 | CNAG_02748 | -
acyl-CoA:1-acyl-sn-glycerol-3-phosphate 2-O-acyltransferase | Acyl-CoA + 1-Acyl-sn-glycerol 3-phosphate → Phosphatidate + 6 H+ + CoA | cytoplasm | 2.3.1.51 | CNAG_02312 or CNAG_00365 or CNAG_05247 | -
1,2-diacyl-sn-glycerol 3-phosphate phosphohydrolase | Phosphatidate + H2O → Orthophosphate + 2 H+ + 1,2-Diacyl-sn-glycerol | cytoplasm | 3.1.3.4 | CNAG_01412 or CNAG_00790 or CNAG_06499 | -
acyl-CoA:1,2-diacyl-sn-glycerol O-acyltransferase | Acyl-CoA + 1,2-Diacyl-sn-glycerol → Triacylglycerol + 6 H+ + CoA | cytoplasm | 2.3.1.20 | CNAG_05921 or CNAG_05860 | -
triacylglycerol acylhydrolase | Triacylglycerol + H2O → Fatty acid + 1,2-Diacyl-sn-glycerol | cytoplasm | 3.1.1.3 | CNAG_01632 or CNAG_07639 or CNAG_01601 or CNAG_04869 or CNAG_02312 | -
1,2-diacyl-sn-glycerol acylhydrolase | H2O + 1,2-Diacyl-sn-glycerol → Fatty acid + 1-Acylglycerol | cytoplasm | 3.1.1.3 | CNAG_01632 or CNAG_07639 or CNAG_01601 or CNAG_04869 or CNAG_02312 | -
acyl-CoA:2-acylglycerol O-acyltransferase | Acyl-CoA + 1-Acylglycerol → 6 H+ + CoA + 1,2-Diacyl-sn-glycerol | cytoplasm | 2.3.1.22 | CNAG_05921 | -
1-acylglycerol acylhydrolase | H2O + 1-Acylglycerol → Glycerol + Fatty acid | cytoplasm | 3.1.1.23 | CNAG_03786 or CNAG_00648 | -
glycerol:NADP+ oxidoreductase | NADP+ + Glycerol ⇌ NADPH + H+ + D-Glyceraldehyde | cytoplasm | 1.1.1.2, 1.1.1.21, 1.1.1.72, 1.1.1.372 | CNAG_02903 or CNAG_01896 or CNAG_01955 or CNAG_02478 or CNAG_03983 or CNAG_01257 | -
D-Glyceraldehyde:NAD+ oxidoreductase | NAD+ + H2O + D-Glyceraldehyde → NADH + 2 H+ + D-Glycerate | cytoplasm | 1.2.1.3 | CNAG_06010 or CNAG_06018 or CNAG_01078 or CNAG_00735 or CNAG_05113 or CNAG_06628 | -
Glycerol:NAD+ oxidoreductase | NADH + H+ + D-Glyceraldehyde → NAD+ + Glycerol | cytoplasm | 1.1.1.21, 1.1.1.72 | CNAG_01257 or CNAG_02478 or CNAG_01896 or CNAG_03983 | -
glycerol:NADP+ 2-oxidoreductase (glycerone-forming) | NADP+ + Glycerol → NADPH + H+ + Glycerone | cytoplasm | 1.1.1.156 | CNAG_01257 or CNAG_02478 | -
ATP:glycerol 3-phosphotransferase | Glycerol + ATP ⇌ sn-Glycerol 3-phosphate + H+ + ADP | cytoplasm | 2.7.1.30 | CNAG_01155 | -
sn-glycerol-3-phosphate phosphohydrolase | sn-Glycerol 3-phosphate + H2O → Orthophosphate + Glycerol | cytoplasm | 3.1.3.21 | CNAG_06122 or CNAG_06132 or CNAG_02798 or CNAG_01744 | -
triacylglycerol acylhydrolase | Triacylglycerol + H2O → Fatty acid + 1,2-Diacyl-sn-glycerol | extracellular | 3.1.1.3 | CNAG_01632 or CNAG_07639 or CNAG_01601 or CNAG_04869 or CNAG_02312 | -
1,2-diacyl-sn-glycerol acylhydrolase | H2O + 1,2-Diacyl-sn-glycerol → Fatty acid + 1-Acylglycerol | extracellular | 3.1.1.3 | CNAG_01632 or CNAG_07639 or CNAG_01601 or CNAG_04869 or CNAG_02312 | -
triacylglycerol acylhydrolase | Triacylglycerol + H2O → Fatty acid + 1,2-Diacyl-sn-glycerol | mitochondria | 3.1.1.3 | CNAG_01632 or CNAG_07639 or CNAG_01601 or CNAG_04869 or CNAG_02312 | -
1,2-diacyl-sn-glycerol acylhydrolase | H2O + 1,2-Diacyl-sn-glycerol → Fatty acid + 1-Acylglycerol | mitochondria | 3.1.1.3 | CNAG_01632 or CNAG_07639 or CNAG_01601 or CNAG_04869 or CNAG_02312 | -
1,2-diacyl-sn-glycerol 3-phosphate phosphohydrolase | Phosphatidate + H2O → Orthophosphate + 2 H+ + 1,2-Diacyl-sn-glycerol | nucleus | 3.1.3.4 | CNAG_01412 or CNAG_00790 or CNAG_06499 | -
ATP:glycerol 3-phosphotransferase | Glycerol + ATP ⇌ sn-Glycerol 3-phosphate + H+ + ADP | mitochondria | 2.7.1.30 | CNAG_01155 | -